Pathway: Quorum sensing - Lentibacillus amyloliquefaciens
KEGG pathway lao02024
Organism: Lentibacillus amyloliquefaciens (Prokaryotes > Bacteria > Bacilli > Lentibacillus)
Projected from a reference pathway through KEGG orthologs, so not all of it need apply to this organism.
Class: Cellular Processes > Cellular community - prokaryotes

## Interactions and regulation (reference wiring, genes placed by orthology)
AOX59_08960 [luxS] is linked to R-THMF (relation type not given).

## Genes
AOX59_08960: S-ribosylhomocysteinase [K07173; EC 4.4.1.21]
AOX59_03175: RNA chaperone Hfq [K03666]
AOX59_11895: anthranilate synthase subunit I [K01657; EC 4.1.3.27]
AOX59_06270: long-chain fatty acid--CoA ligase [K01897; EC 6.2.1.3]
AOX59_18525: hypothetical protein [K01897; EC 6.2.1.3]
AOX59_10560: bifunctional diaminohydroxyphosphoribosylaminopyrimidine deaminase/5-amino-6-(5-phosphoribosylamino)uracil reductase [K11752; EC 3.5.4.26, 1.1.1.193]
AOX59_15125: peptide ABC transporter substrate-binding protein [K15580]
AOX59_17095: peptide ABC transporter substrate-binding protein [K15580]
AOX59_15130: peptide ABC transporter permease [K15581]
AOX59_15135: peptide ABC transporter permease [K15582]
AOX59_15140: peptide ABC transporter ATP-binding protein [K15583]
AOX59_15145: peptide ABC transporter ATP-binding protein [K10823]
AOX59_18465: peptide ABC transporter substrate-binding protein [K02035]
AOX59_18470: peptide ABC transporter permease [K02033]
AOX59_12415: ABC transporter permease [K02034]
AOX59_18475: peptide ABC transporter permease [K02034]
AOX59_18455: peptide ABC transporter ATP-binding protein [K02031]
AOX59_18460: dipeptide/oligopeptide/nickel ABC transporter ATP-binding protein [K02032]
AOX59_15780: peptide ABC transporter ATP-binding protein [K02032]
AOX59_13735: OxaA precursor [K03217]
AOX59_08695: competence protein [K02250]
AOX59_15825: competence protein [K02250]
AOX59_05920: preprotein translocase subunit SecD [K12257]
AOX59_12925: preprotein translocase subunit SecE [K03073]
AOX59_18650: preprotein translocase subunit SecG [K03075]
AOX59_12750: preprotein translocase subunit SecY [K03076]
AOX59_05945: preprotein translocase subunit YajC [K03210]
AOX59_18250: preprotein translocase subunit SecA [K03070; EC 7.4.2.8]
AOX59_01785: signal recognition particle-docking protein FtsY [K03110]
AOX59_01795: signal recognition particle [K03106; EC 3.6.5.4]
AOX59_18225: two-component system response regulator [K07692]
AOX59_15590: stage 0 sporulation protein F [K02490]
AOX59_06005: hypothetical protein [K06375; EC 2.7.-.-]
AOX59_10805: transcriptional regulator [K20480]
